EMBL GEMs Pseudovibrio hongkongensis UST20140214 015B: Fatty Acid Metabolism
Organism: Pseudovibrio hongkongensis UST20140214 015B
3 reactions.
The model file names no subsystems; reactions are grouped by the subsystem or pathway that their identifiers have in BiGG, VMH, KEGG or MetaCyc, so a group may be only a fragment of its pathway.

- ATP + 8 CoA + 7 FAD + 7 H2O + Hexadecanoate (n-C16:0) + 7 NAD+ → 8 Acetyl-CoA + AMP + 7 FADH2 + 7 H+ + 7 NADH + Diphosphate in the cytosol. Fatty acid oxidation (n-C16:0), no gene assigned.
- H2O + Phosphatidylethanolamine (dioctadecanoyl, n-C18:0) → 2-Acyl-sn-glycero-3-phosphoethanolamine (n-C18:0) + H+ + Octadecanoate (n-C18:0) in the cytosol. PLIPA1E180 (EC 3.1.1.32), no gene assigned.
- 3 H+ + Malonyl-CoA + 2 NADPH + Octadecanoate (n-C18:0) → CO2 + CoA + H2O + 2 NADP+ + Arachidic acid in the cytosol. FAS200, no gene assigned.